Nucleotide salvage pathway in Pediococcus acidilactici ERR2221334
Subsystem of AGORA2 Pediococcus acidilactici ERR2221334, a genome-scale metabolic model of Pediococcus acidilactici ERR2221334, version 2.01. It holds 4 reactions and 4 genes.
Reactions are grouped by the subsystem they have in other AGORA2 strains.

- Adenine + 5-Phospho-alpha-D-ribose 1-diphosphate -> AMP + Diphosphate in the cytoplasm. Adenine Phosphoribosyltransferase (EC 2.4.2.7, 2.4.2.8), encoded by ERR2221334.contigs.RAST.CDS.381.
- Guanine + 5-Phospho-alpha-D-ribose 1-diphosphate -> GMP + Diphosphate in the cytoplasm. Guanine Phosphoribosyltransferase (EC 2.4.2.22, 2.4.2.7, 2.4.2.8), encoded by ERR2221334.contigs.RAST.CDS.200.
- Hypoxanthine + 5-Phospho-alpha-D-ribose 1-diphosphate -> IMP + Diphosphate in the cytoplasm. Hypoxanthine Phosphoribosyltransferase (Hypoxanthine) (EC 2.4.2.8), encoded by ERR2221334.contigs.RAST.CDS.200.
- 5-Phospho-alpha-D-ribose 1-diphosphate + uracil -> Diphosphate + UMP in the cytoplasm. uracil phosphoribosyltransferase (EC 2.4.2.9), encoded by (ERR2221334.contigs.RAST.CDS.1223 or ERR2221334.contigs.RAST.CDS.1674) and ERR2221334.contigs.RAST.CDS.1223.

Genes: ERR2221334.contigs.RAST.CDS.381, ERR2221334.contigs.RAST.CDS.200, ERR2221334.contigs.RAST.CDS.1223, ERR2221334.contigs.RAST.CDS.1674